Path2Models BMID000000140346: Valine, leucine and isoleucine biosynthesis
Organism: Blochmannia floridanus
24 reactions and 19 genes.
The model assigns no subsystems; reactions are grouped by the KEGG pathway of their KEGG reaction, so a group may be only a fragment of its pathway. Arrows are two-way because the pipeline did not curate directions.

- H2O + citraconate(2-) ⇌ D-erythro-3-methylmalate(2-) in the intracellular. R03898 (EC 4.2.1.35), encoded by Bfl130 or Bfl131.
- NADH(2-) + CO(2) + 2-oxobutanoate ⇌ D-erythro-3-methylmalate(2-) + NAD(+) in the intracellular. (2R,3S)-3-methylmalate:NAD+ oxidoreductase (EC 1.1.1.85, 1.1.1.n5), encoded by Bfl132.
- H(+) + NADH(2-) + (2S)-2-isopropyl-3-oxosuccinate(2-) ⇌ NAD(+) + (2R,3S)-3-isopropylmalate(2-) in the intracellular. 3-Isopropylmalate:NAD+ oxidoreductase (EC 1.1.1.85), encoded by Bfl132 or MetaCyc_GHF7_132_MONOMER.
- (2R,3S)-3-isopropylmalate(2-) ⇌ 2-isopropylmaleate(2-) + H2O in the intracellular. 3-Isopropylmalate hydro-lyase (EC 4.2.1.33), encoded by Bfl130 or Bfl131 or MetaCyc_GHF7_130_MONOMER or MetaCyc_GHF7_131_MONOMER.
- (2S)-2-isopropylmalate(2-) ⇌ 2-isopropylmaleate(2-) + H2O in the intracellular. 2-Isopropylmalate hydro-lyase (EC 4.2.1.33), encoded by Bfl130 or Bfl131 or MetaCyc_GHF7_130_MONOMER or MetaCyc_GHF7_131_MONOMER.
- H(+) + NADH(2-) + NH4(+) + 4-methyl-2-oxopentanoate ⇌ L-leucine zwitterion + H2O + NAD(+) in the intracellular. L-leucine:NAD+ oxidoreductase (deaminating) (EC 1.4.1.9), encoded by Bfl591.
- 4-methyl-2-oxopentanoate + L-glutamate ⇌ L-leucine zwitterion + 2-oxoglutarate in the intracellular. L-Leucine:2-oxoglutarate aminotransferase (EC 2.6.1.42, 2.6.1.6, 2.6.1.67), encoded by Bfl591 or MetaCyc_GHF7_591_MONOMER.
- 3-methyl-2-oxobutanoate + L-glutamate ⇌ L-valine zwitterion + 2-oxoglutarate in the intracellular. L-Valine:2-oxoglutarate aminotransferase (EC 2.6.1.42, 2.6.1.6), encoded by Bfl591 or MetaCyc_GHF7_591_MONOMER.
- 2-oxoglutarate + L-isoleucine zwitterion ⇌ (S)-3-methyl-2-oxovalerate + L-glutamate in the intracellular. L-Isoleucine:2-oxoglutarate aminotransferase (EC 2.6.1.42, 2.6.1.67), encoded by Bfl591 or MetaCyc_GHF7_591_MONOMER.
- H2O + (S)-3-methyl-2-oxovalerate ⇌ (2R,3R)-2,3-dihydroxy-3-methylpentanoate in the intracellular. (R)-2,3-Dihydroxy-3-methylpentanoate hydro-lyase (EC 4.2.1.9), encoded by Bfl590 or MetaCyc_GHF7_590_MONOMER.
- H(+) + (R)-3-hydroxy-3-methyl-2-oxopentanoate + NADPH ⇌ (2R,3R)-2,3-dihydroxy-3-methylpentanoate + NADP(+) in the intracellular. (R)-2,3-Dihydroxy-3-methylpentanoate:NADP+ oxidoreductase (isomerizing) (EC 1.1.1.86), encoded by Bfl588.
- H(+) + 3-hydroxy-3-methyl-2-oxobutanoate + NADPH ⇌ NADP(+) + 2,3-dihydroxy-3-methylbutanoate in the intracellular. (R)-2,3-Dihydroxy-3-methylbutanoate:NADP+ oxidoreductase (isomerizing) (EC 1.1.1.86), encoded by Bfl588.
- 2,3-dihydroxy-3-methylbutanoate ⇌ H2O + 3-methyl-2-oxobutanoate in the intracellular. 2,3-Dihydroxy-3-methylbutanoate hydro-lyase (EC 4.2.1.9), encoded by Bfl590 or MetaCyc_GHF7_590_MONOMER.
- H2O + acetyl-CoA(4-) + 3-methyl-2-oxobutanoate ⇌ H(+) + CoA + (2S)-2-isopropylmalate(2-) in the intracellular. acetyl-CoA:3-methyl-2-oxobutanoate C-acetyltransferase (thioester-hydrolysing, carboxymethyl-forming) (EC 2.3.3.13, 4.1.3.12), encoded by Bfl133 or MetaCyc_GHF7_133_MONOMER.
- 3-methyl-2-oxobutanoate + L-alanine zwitterion ⇌ L-valine zwitterion + pyruvate in the intracellular. L-Valine:pyruvate aminotransferase (EC 2.6.1.66), encoded by Bfl591.
- H(+) + 2-oxobutanoate + pyruvate ⇌ (S)-2-hydroxy-2-ethyl-3-oxobutanoate + CO(2) in the intracellular. pyruvate:2-oxobutanoate acetaldehydetransferase (decarboxylating) (EC 2.2.1.6, 4.1.3.18), encoded by Bfl592 or Bfl593 or MetaCyc_GHF7_592_MONOMER or MetaCyc_GHF7_593_MONOMER.
- (S)-2-hydroxy-2-ethyl-3-oxobutanoate ⇌ (R)-3-hydroxy-3-methyl-2-oxopentanoate in the intracellular. (S)-2-Aceto-2-hydroxybutanoate:NADP+ oxidoreductase (isomerizing) (EC 1.1.1.86, 5.4.99.3), encoded by Bfl588.
- H(+) + 2 pyruvate ⇌ CO(2) + 2-acetyllactate in the intracellular. pyruvate:pyruvate acetaldehydetransferase (decarboxylating) (EC 2.2.1.6, 4.1.3.18), encoded by Bfl592 or Bfl593 or MetaCyc_GHF7_592_MONOMER or MetaCyc_GHF7_593_MONOMER.
- 3-hydroxy-3-methyl-2-oxobutanoate ⇌ 2-acetyllactate in the intracellular. 2-Acetolactate methylmutase (EC 1.1.1.86, 5.4.99.3), encoded by Bfl588.
- H(+) + (2S)-2-isopropyl-3-oxosuccinate(2-) ⇌ CO(2) + 4-methyl-2-oxopentanoate in the intracellular. R01652 (EC 1.1.1.85), encoded by Bfl132.
- H(+) + NADH(2-) + NH4(+) + 3-methyl-2-oxobutanoate ⇌ L-valine zwitterion + H2O + NAD(+) in the intracellular. L-Valine:NAD+ oxidoreductase(deaminating) (EC 1.4.1.23, 1.4.1.9), encoded by Bfl591.
- H2O + L-isoleucine zwitterion + NAD(+) ⇌ H(+) + NADH(2-) + NH4(+) + (S)-3-methyl-2-oxovalerate in the intracellular. L-Isoleucine:NAD+ oxidoreductase(deaminating) (EC 1.4.1.9), encoded by Bfl591.
- NH4(+) + 2-oxobutanoate ⇌ L-threonine zwitterion in the intracellular. L-threonine ammonia-lyase (2-oxobutanoate-forming) (EC 4.3.1.19), encoded by Bfl589 or MetaCyc_GHF7_589_MONOMER.
- H2O + citraconate(2-) ⇌ D-citramalate(2-) in the intracellular. (R)-2-Methylmalate hydro-lyase (EC 4.2.1.35), encoded by Bfl130 or Bfl131.